Pathway: Ribosome - Actibacterium sp. EMB200-NS6
KEGG pathway con03010
Organism: Actibacterium sp. EMB200-NS6 (Prokaryotes > Bacteria > Alphaproteobacteria > Actibacterium)
The steps and any description are KEGG's general ones. This genome's genes are matched to them by orthology.
Only part of this genome's gene assignments is listed here.
Class: Genetic Information Processing > Translation

Genes:
TQ29_12850: 16S ribosomal RNA [K01977]
TQ29_16620: 16S ribosomal RNA [K01977]
TQ29_12835: 23S ribosomal RNA [K01980]
TQ29_16605: 23S ribosomal RNA [K01980]
TQ29_12830: 5S ribosomal RNA [K01985]
TQ29_16600: 5S ribosomal RNA [K01985]
TQ29_01875: 50S ribosomal protein L1 [K02863]
TQ29_01880: 50S ribosomal protein L10 [K02864]
TQ29_01870: 50S ribosomal protein L11 [K02867]
TQ29_09405: 50S ribosomal protein L13 [K02871]
TQ29_01985: 50S ribosomal protein L14 [K02874]
TQ29_02030: 50S ribosomal protein L15 [K02876]
TQ29_01965: 50S ribosomal protein L16 [K02878]
TQ29_02060: 50S ribosomal protein L17 [K02879]
TQ29_02015: 50S ribosomal protein L18 [K02881]
TQ29_14070: 50S ribosomal protein L19 [K02884]
rplB (TQ29_01945): 50S ribosomal protein L2 [K02886]
rplT (TQ29_15105): 50S ribosomal protein L20 [K02887]
TQ29_09515: 50S ribosomal protein L21 [K02888]
TQ29_01955: 50S ribosomal protein L22 [K02890]
TQ29_01940: 50S ribosomal protein L23 [K02892]
TQ29_01990: 50S ribosomal protein L24 [K02895]
TQ29_03815: 50S ribosomal protein L25 [K02897]
TQ29_09510: 50S ribosomal protein L27 [K02899]
TQ29_02345: 50S ribosomal protein L28 [K02902]
TQ29_01975: 50S ribosomal protein L29 [K02904]
TQ29_01930: 50S ribosomal protein L3 [K02906]
TQ29_02025: 50S ribosomal protein L30 [K02907]
TQ29_14075: 50S ribosomal protein L31 [K02909]
TQ29_07695: 50S ribosomal protein L32 [K02911]
TQ29_04675: 50S ribosomal protein L33 [K02913]
rpmH (TQ29_02190): 50S ribosomal protein L34 [K02914]
TQ29_15110: 50S ribosomal protein L35 [K02916]
TQ29_16710: 50S ribosomal protein L36 [K02919]
TQ29_01935: 50S ribosomal protein L4 [K02926]
TQ29_01995: 50S ribosomal protein L5 [K02931]
TQ29_02010: 50S ribosomal protein L6 [K02933]
TQ29_01885: 50S ribosomal protein L7\/L12 [K02935]
TQ29_08045: 50S ribosomal protein L9 [K02939]
TQ29_03755: 30S ribosomal protein S1 [K02945]
rpsJ (TQ29_01925): 30S ribosomal protein S10 [K02946]
TQ29_02050: 30S ribosomal protein S11 [K02948]
TQ29_01905: 30S ribosomal protein S12 [K02950]
TQ29_02045: 30S ribosomal protein S13 [K02952]
TQ29_02000: 30S ribosomal protein S14 [K02954]
TQ29_16830: 30S ribosomal protein S15 [K02956]
TQ29_14055: 30S ribosomal protein S16 [K02959]
TQ29_01980: 30S ribosomal protein S17 [K02961]
TQ29_08050: 30S ribosomal protein S18 [K02963]
TQ29_01950: 30S ribosomal protein S19 [K02965]
TQ29_08790: 30S ribosomal protein S2 [K02967]
TQ29_00995: 30S ribosomal protein S20 [K02968]
TQ29_01960: 30S ribosomal protein S3 [K02982]
TQ29_02800: 30S ribosomal protein S4 [K02986]
TQ29_02020: 30S ribosomal protein S5 [K02988]
TQ29_08055: 30S ribosomal protein S6 [K02990]
TQ29_01910: 30S ribosomal protein S7 [K02992]
TQ29_02005: 30S ribosomal protein S8 [K02994]
TQ29_09400: 30S ribosomal protein S9 [K02996]
